MapMan bin: Solute transport > primary active transport > V-type ATPase complex > peripheral V1 subcomplex > subunit D
Species: Vaccinium macrocarpon
Database: MapMan bin assignment (PLAZA 5.0)
Identifier: 24.1.1.2.4
Parent bin: Solute transport > primary active transport > V-type ATPase complex > peripheral V1 subcomplex

Genes assigned to this bin (2):
- vmacro03162
- vmacro10147
